IMP biosynthesis via de novo pathway in Salinimicrobium catena

Class: Purine metabolism. Proteins placed by automatic annotation (unreviewed entries).

Sub-pathway: IMP from 5-formamido-1-(5-phospho-D-ribosyl)imidazole-4-carboxamide
Step 1 of 1: IMP cyclohydrolase (EC 3.5.4.10); phosphoribosylaminoimidazolecarboxamide formyltransferase (EC 2.1.2.3). Genes: purH (SAMN04488034_101918, A0A1H5JZP9)
  IMP + H2O = 5-formamido-1-(5-phospho-D-ribosyl)imidazole-4-carboxamide [RHEA:18445]
  (6R)-10-formyltetrahydrofolate + 5-amino-1-(5-phospho-beta-D-ribosyl)imidazole-4-carboxamide = 5-formamido-1-(5-phospho-D-ribosyl)imidazole-4-carboxamide + (6S)-5,6,7,8-tetrahydrofolate [RHEA:22192]

Sub-pathway: N(1)-(5-phospho-D-ribosyl)glycinamide from 5-phospho-alpha-D-ribose 1-diphosphate
Step 2 of 2: phosphoribosylamine--glycine ligase (EC 6.3.4.13). Genes: purD (SAMN04488034_101419, A0A1H5IFT2)
  5-phospho-beta-D-ribosylamine + glycine + ATP = N(1)-(5-phospho-beta-D-ribosyl)glycinamide + ADP + phosphate + H(+) [RHEA:17453]

Sub-pathway: N(2)-formyl-N(1)-(5-phospho-D-ribosyl)glycinamide from N(1)-(5-phospho-D-ribosyl)glycinamide (10-formyl THF route)
Step 1 of 1: phosphoribosylglycinamide formyltransferase 1 (EC 2.1.2.2). Genes: SAMN04488034_101563 (A0A1H5IXR1)
  N(1)-(5-phospho-beta-D-ribosyl)glycinamide + (6R)-10-formyltetrahydrofolate = N(2)-formyl-N(1)-(5-phospho-beta-D-ribosyl)glycinamide + (6S)-5,6,7,8-tetrahydrofolate + H(+) [RHEA:15053]

Sub-pathway: 5-amino-1-(5-phospho-D-ribosyl)imidazole from N(2)-formyl-N(1)-(5-phospho-D-ribosyl)glycinamide
Step 1 of 2: phosphoribosylformylglycinamidine synthase (EC 6.3.5.3). Genes: purL (SAMN04488034_10841, A0A1H5P2M7)
  N(2)-formyl-N(1)-(5-phospho-beta-D-ribosyl)glycinamide + L-glutamine + ATP + H2O = 2-formamido-N(1)-(5-O-phospho-beta-D-ribosyl)acetamidine + L-glutamate + ADP + phosphate + H(+) [RHEA:17129]

Sub-pathway: 5-amino-1-(5-phospho-D-ribosyl)imidazole-4-carboxylate from 5-amino-1-(5-phospho-D-ribosyl)imidazole (N5-CAIR route)
Step 1 of 2: 5-(carboxyamino)imidazole ribonucleotide synthase (EC 6.3.4.18). Genes: purK (SAMN04488034_104232, A0A1H5NJ38)
  5-amino-1-(5-phospho-beta-D-ribosyl)imidazole + hydrogencarbonate + ATP = 5-carboxyamino-1-(5-phospho-D-ribosyl)imidazole + ADP + phosphate + 2 H(+) [RHEA:19317]
Step 2 of 2: 5-(carboxyamino)imidazole ribonucleotide mutase (EC 5.4.99.18). Genes: purE (SAMN04488034_104233, A0A1H5NLL5)
  5-carboxyamino-1-(5-phospho-D-ribosyl)imidazole + H(+) = 5-amino-1-(5-phospho-D-ribosyl)imidazole-4-carboxylate [RHEA:13193]

Sub-pathway: 5-amino-1-(5-phospho-D-ribosyl)imidazole-4-carboxamide from 5-amino-1-(5-phospho-D-ribosyl)imidazole-4-carboxylate
Step 1 of 2: phosphoribosylaminoimidazolesuccinocarboxamide synthase (EC 6.3.2.6). Genes: purC (SAMN04488034_1148, A0A1H5PH04)
  5-amino-1-(5-phospho-D-ribosyl)imidazole-4-carboxylate + L-aspartate + ATP = (2S)-2-[5-amino-1-(5-phospho-beta-D-ribosyl)imidazole-4-carboxamido]succinate + ADP + phosphate + 2 H(+) [RHEA:22628]
Step 2 of 2: adenylosuccinate lyase (EC 4.3.2.2). Genes: SAMN04488034_10876 (A0A1H5P3H1)
  (2S)-2-[5-amino-1-(5-phospho-beta-D-ribosyl)imidazole-4-carboxamido]succinate = 5-amino-1-(5-phospho-beta-D-ribosyl)imidazole-4-carboxamide + fumarate [RHEA:23920]
  N(6)-(1,2-dicarboxyethyl)-AMP = fumarate + AMP [RHEA:16853]
